A KEGG organism pathway
Organism: Vanderwaltozyma polyspora (Eukaryotes > Fungi > Ascomycetes > Saccharomycetes)
Projected from a reference pathway through KEGG orthologs, so not all of it need apply to this organism.

Reaction sequence 1 (genes listed for only part of it):
1. 1-Phosphatidyl-D-myo-inositol => 1-Phosphatidyl-1D-myo-inositol 4-phosphate. ATP + 1-Phosphatidyl-D-myo-inositol <=> ADP + 1-Phosphatidyl-1D-myo-inositol 4-phosphate (R03361, EC 2.7.1.67). Catalysed by phosphatidylinositol 4-kinase A: Kpol_414p3; phosphatidylinositol 4-kinase B: Kpol_2000p63.
2. 1-Phosphatidyl-1D-myo-inositol 4-phosphate => 1-Phosphatidyl-D-myo-inositol 4,5-bisphosphate. ATP + 1-Phosphatidyl-1D-myo-inositol 4-phosphate <=> ADP + 1-Phosphatidyl-D-myo-inositol 4,5-bisphosphate (R03469, EC 2.7.1.68). Catalysed by 1-phosphatidylinositol-4-phosphate 5-kinase: Kpol_1029p20, Kpol_1061p18.
3. 1-Phosphatidyl-D-myo-inositol 4,5-bisphosphate => D-myo-Inositol 1,4,5-trisphosphate. 1-Phosphatidyl-D-myo-inositol 4,5-bisphosphate + H2O <=> D-myo-Inositol 1,4,5-trisphosphate + 1,2-Diacyl-sn-glycerol (R03435, EC 3.1.4.11). Catalysed by phosphatidylinositol phospholipase C, delta: Kpol_449p13.
4. D-myo-Inositol 1,4,5-trisphosphate => 1D-myo-Inositol 1,3,4,5-tetrakisphosphate. Reaction R03433. No gene is listed for this step.

Further reactions:
* 1D-myo-Inositol 3-phosphate => myo-Inositol. 1D-myo-Inositol 3-phosphate + H2O <=> myo-Inositol + Orthophosphate (R01187, EC 3.1.3.25). Catalysed by myo-inositol-1(or 4)-monophosphatase: Kpol_1033p7, Kpol_1051p13.
* 1D-myo-Inositol 1,3,4,6-tetrakisphosphate => 1D-myo-Inositol 1,3,4,5,6-pentakisphosphate. ATP + 1D-myo-Inositol 1,3,4,6-tetrakisphosphate <=> ADP + 1D-myo-Inositol 1,3,4,5,6-pentakisphosphate (R03478, EC 2.7.1.140). Catalysed by inositol-polyphosphate multikinase: Kpol_1024p25.
* 1D-myo-Inositol 1,3,4,5,6-pentakisphosphate => Phytic acid. Phytic acid + ADP <=> 1D-myo-Inositol 1,3,4,5,6-pentakisphosphate + ATP (R05202, EC 2.7.1.158). Catalysed by inositol-pentakisphosphate 2-kinase: Kpol_1005p13.
* 1-Phosphatidyl-D-myo-inositol => Inositol 1-phosphate. 1-Phosphatidyl-D-myo-inositol + H2O <=> Inositol 1-phosphate + 1,2-Diacyl-sn-glycerol (R03332, EC 3.1.4.11). Catalysed by phosphatidylinositol phospholipase C, delta: Kpol_449p13.
* Inositol 1-phosphate => myo-Inositol. Inositol 1-phosphate + H2O <=> myo-Inositol + Orthophosphate (R01185, EC 3.1.3.25). Catalysed by myo-inositol-1(or 4)-monophosphatase: Kpol_1033p7, Kpol_1051p13.
* Glycerone phosphate => D-Glyceraldehyde 3-phosphate. D-Glyceraldehyde 3-phosphate <=> Glycerone phosphate (R01015, EC 5.3.1.1). Catalysed by triosephosphate isomerase (TIM): Kpol_1071p12.
* myo-Inositol => 1-Phosphatidyl-D-myo-inositol. CDP-diacylglycerol + myo-Inositol <=> CMP + 1-Phosphatidyl-D-myo-inositol (R01802, EC 2.7.8.11). Catalysed by CDP-diacylglycerol--inositol 3-phosphatidyltransferase: Kpol_359p14.
* 1-Phosphatidyl-D-myo-inositol => 1-Phosphatidyl-1D-myo-inositol 3-phosphate. ATP + 1-Phosphatidyl-D-myo-inositol <=> ADP + 1-Phosphatidyl-1D-myo-inositol 3-phosphate (R03362, EC 2.7.1.137). Catalysed by phosphatidylinositol 3-kinase: Kpol_1043p51.
* 1-Phosphatidyl-1D-myo-inositol 3-phosphate => 1-Phosphatidyl-D-myo-inositol. 1-Phosphatidyl-1D-myo-inositol 3-phosphate + H2O <=> 1-Phosphatidyl-D-myo-inositol + Orthophosphate (R03363, EC 3.1.3.67). Catalysed by phosphatidylinositol-3,4,5-trisphosphate 3-phosphatase and dual-specificity protein phosphatase PTEN: Kpol_505p22.
* Phosphatidylinositol-3,4,5-trisphosphate => 1-Phosphatidyl-D-myo-inositol 4,5-bisphosphate. Phosphatidylinositol-3,4,5-trisphosphate + H2O <=> 1-Phosphatidyl-D-myo-inositol 4,5-bisphosphate + Orthophosphate (R04513, EC 3.1.3.67). Catalysed by phosphatidylinositol-3,4,5-trisphosphate 3-phosphatase and dual-specificity protein phosphatase PTEN: Kpol_505p22.
* 1-Phosphatidyl-D-myo-inositol 4,5-bisphosphate => 1-Phosphatidyl-1D-myo-inositol 4-phosphate. 1-Phosphatidyl-D-myo-inositol 4,5-bisphosphate + H2O <=> 1-Phosphatidyl-1D-myo-inositol 4-phosphate + Orthophosphate (R04404, EC 3.1.3.36). Catalysed by synaptojanin: Kpol_1029p4, Kpol_312p7, Kpol_505p10.
* 1-Phosphatidyl-1D-myo-inositol 3-phosphate => 1-Phosphatidyl-1D-myo-inositol 3,5-bisphosphate. ATP + 1-Phosphatidyl-1D-myo-inositol 3-phosphate <=> ADP + 1-Phosphatidyl-1D-myo-inositol 3,5-bisphosphate (R05802, EC 2.7.1.150). Catalysed by 1-phosphatidylinositol-3-phosphate 5-kinase: Kpol_1024p9.
* 1-Phosphatidyl-1D-myo-inositol 3,5-bisphosphate => 1-Phosphatidyl-1D-myo-inositol 5-phosphate. 1-Phosphatidyl-1D-myo-inositol 3,5-bisphosphate + H2O <=> 1-Phosphatidyl-1D-myo-inositol 5-phosphate + Orthophosphate (R10928, EC 3.1.3.95). Catalysed by myotubularin-related protein 6/7/8: Kpol_1013p67.
* Phosphatidylinositol-3,4,5-trisphosphate => 1-Phosphatidyl-1D-myo-inositol 3,4-bisphosphate. Phosphatidylinositol-3,4,5-trisphosphate + H2O <=> 1-Phosphatidyl-1D-myo-inositol 3,4-bisphosphate + Orthophosphate (R09827, EC 3.1.3.36). Catalysed by synaptojanin: Kpol_1029p4, Kpol_312p7, Kpol_505p10.
* 1-Phosphatidyl-1D-myo-inositol 3,5-bisphosphate => 1-Phosphatidyl-1D-myo-inositol 3-phosphate. 1-Phosphatidyl-1D-myo-inositol 3,5-bisphosphate + H2O <=> 1-Phosphatidyl-1D-myo-inositol 3-phosphate + Orthophosphate (R12124, EC 3.1.3.-). Catalysed by phosphatidylinositol 3,5-bisphosphate 5-phosphatase: Kpol_1014p27.
* 1-Phosphatidyl-1D-myo-inositol 4-phosphate => 1-Phosphatidyl-D-myo-inositol. 1-Phosphatidyl-1D-myo-inositol 4-phosphate + H2O <=> 1-Phosphatidyl-D-myo-inositol + Orthophosphate (R11680, EC 3.1.3.-). Catalysed by phosphatidylinositol 4-phosphatase: Kpol_1054p59.
* myo-Inositol 4-phosphate => myo-Inositol. myo-Inositol 4-phosphate + H2O <=> myo-Inositol + Orthophosphate (R01186, EC 3.1.3.25). Catalysed by myo-inositol-1(or 4)-monophosphatase: Kpol_1033p7, Kpol_1051p13.
* D-myo-Inositol 1,4,5-trisphosphate => 1D-myo-Inositol 1,4,5,6-tetrakisphosphate. ATP + D-myo-Inositol 1,4,5-trisphosphate <=> ADP + 1D-myo-Inositol 1,4,5,6-tetrakisphosphate (R05800, EC 2.7.1.151). Catalysed by inositol-polyphosphate multikinase: Kpol_1024p25.
* 1D-myo-Inositol 1,4,5,6-tetrakisphosphate => 1D-myo-Inositol 1,3,4,5,6-pentakisphosphate. ATP + 1D-myo-Inositol 1,4,5,6-tetrakisphosphate <=> ADP + 1D-myo-Inositol 1,3,4,5,6-pentakisphosphate (R05801, EC 2.7.1.151). Catalysed by inositol-polyphosphate multikinase: Kpol_1024p25.
* Phytic acid => 1-Diphosinositol pentakisphosphate. ATP + Phytic acid <=> ADP + 1-Diphosinositol pentakisphosphate (R05799, EC 2.7.4.24). Catalysed by inositol-hexakisphosphate/diphosphoinositol-pentakisphosphate 1-kinase: Kpol_1055p63.
* 1-Diphosinositol pentakisphosphate => 1D-myo-Inositol 1,5-bis(diphosphate) 2,3,4,6-tetrakisphosphate. ATP + 1-Diphosinositol pentakisphosphate <=> ADP + 1D-myo-Inositol 1,5-bis(diphosphate) 2,3,4,6-tetrakisphosphate (R10548, EC 2.7.4.21). Catalysed by inositol-hexakisphosphate 5-kinase: Kpol_1037p56.
* Phytic acid => 5-PP-InsP5. ATP + Phytic acid <=> ADP + 5-PP-InsP5 (R09087, EC 2.7.4.21). Catalysed by inositol-hexakisphosphate 5-kinase: Kpol_1037p56.
* 5-PP-InsP5 => 1D-myo-Inositol 1,5-bis(diphosphate) 2,3,4,6-tetrakisphosphate. ATP + 5-PP-InsP5 <=> ADP + 1D-myo-Inositol 1,5-bis(diphosphate) 2,3,4,6-tetrakisphosphate (R08964, EC 2.7.4.24). Catalysed by inositol-hexakisphosphate/diphosphoinositol-pentakisphosphate 1-kinase: Kpol_1055p63.
* D-Glucose 6-phosphate <=> 1D-myo-Inositol 3-phosphate (R07324, EC 5.5.1.4). Catalysed by myo-inositol-1-phosphate synthase: Kpol_2001p17.

Name of this pathway: Inositol phosphate metabolism - Vanderwaltozyma polyspora
KEGG pathway vpo00562
Class: Metabolism > Carbohydrate metabolism
